Menaquinone biosynthesis in Bergeyella cardium HPQL

Genome GCF_009914665.1 (Bacteroidota); 7 of 12 orthologous groups present.

- MenF, Isochorismate synthase (COG1169; EC 5.4.4.2): DBX24_RS08665 (WP_160224606.1, 317 aa)
- MenD, 2-succinyl-5-enolpyruvyl-6-hydroxy-3-cyclohexene-1-carboxylate synthase (COG1165; EC 2.2.1.9): DBX24_RS06345 (WP_160224334.1, 557 aa)
- MenH, 2-succinyl-6-hydroxy-2,4-cyclohexadiene-1-carboxylate synthase (COG0596; EC 4.2.99.20): DBX24_RS03265 (WP_120488401.1, 254 aa), DBX24_RS03575 (WP_160224007.1, 253 aa), DBX24_RS07200 (WP_120489315.1, 257 aa)
- MenE/FadK, O-succinylbenzoic acid-CoA ligase (COG0318; EC 6.2.1.26): DBX24_RS05925 (WP_160224274.1, 347 aa)
- MenB, 1,4-dihydroxy-2-naphthoyl-CoA synthase (COG0447; EC 4.1.3.36): DBX24_RS07485 (WP_120489262.1, 279 aa)
- FadM, 1,4-dihydroxy-2-naphthoyl-CoA hydrolase (COG0824; EC 3.1.2.28): DBX24_RS03330 (WP_120488389.1, 160 aa), DBX24_RS04460 (WP_160224697.1, 175 aa), DBX24_RS09310 (WP_120488918.1, 137 aa)
- MenA, 1,4-dihydroxy-2-naphthoate polyprenyltransferase (COG1575; EC 2.5.1.74): DBX24_RS07035 (WP_160224400.1, 309 aa)
Not found in this genome: MenC (COG1441), MqnA (COG1427), Add (COG1816), MtnN (COG0775), MqnD (COG2107)
